Galactose degradation II

Organism: Eragrostis curvula
Source: Plant Reactome R-ECU-1119452; GO: beta-D-galactose catabolic process via UDP-galactose, Leloir pathway (GO:0033499)

Inferred computationally, by protein orthology, from the curated rice pathway; names of forms and residue numbers follow that pathway's proteins.

Parent pathway: Carbohydrate metabolism

Steps, following the curated links (steps without a link are placed after those that make their inputs), forming a cycle whose starting point here is arbitrary:

Step 1. UTP--glucose-1-phosphate uridylyltransferase
Inputs: PPi + UDP-Glc
Outputs: G1P + UTP
Compartment: cytosol
Catalysed by: Homologues of UTP--glucose-1-phosphate uridylyltransferase (LOC_OS09G38030.1), UTP:glucose-1-phosphate uridylyltransferase activity (EC 2.7.7.9)
Where:
  UDP-Glc = UDP-alpha-D-glucose(2-)
  G1P = alpha-D-glucose 1-phosphate(2-)
  Homologues of UTP--glucose-1-phosphate uridylyltransferase (LOC_OS09G38030.1) = any of EJB05_43885, EJB05_43842
Follows, from another pathway: Phosphoglucomutase (in Starch biosynthesis)
Next: step 3, step 2
Leads on, in another pathway, to: Phosphoglucomutase (in Starch biosynthesis); Sucrose-phosphate synthase (in Sucrose biosynthesis); Phosphoglucomutase (plastid stroma) (in Starch biosynthesis)

Step 2. UDP-glucose 4-epimerase
Inputs: UDP-Gal
Outputs: UDP-Glc
Compartment: cytosol
Catalysed by: UDP-glucose 4-epimerase, UDP-glucose 4-epimerase activity (EC 5.1.3.2)
Where:
  UDP-Gal = UDP-alpha-D-galactose(2-)
  UDP-glucose 4-epimerase = any of EJB05_42263, EJB05_42616, Homologues of NAD dependent epimerase/dehydratase family protein (LOC_OS08G28730.1)
  Homologues of NAD dependent epimerase/dehydratase family protein (LOC_OS08G28730.1) = any of EJB05_49614, EJB05_49557
Next: step 3, step 1, step 4

Step 3. Sucrose synthase
Inputs: Fru + UDP-Glc
Outputs: Suc + UDP
Compartment: cytosol
Catalysed by: sucrose synthase, sucrose synthase activity (EC 2.4.1.13)
Where:
  Fru = D-fructose
  Suc = sucrose
  sucrose synthase = any of EJB05_40877, EJB05_19077, Homologues of sucrose synthase (LOC_OS03G22120.1), EJB05_06187, EJB05_45848
  Homologues of sucrose synthase (LOC_OS03G22120.1) = any of EJB05_06701, EJB05_06691
Next: step 1

Step 4. UDP-glucose 6-dehydrogenase
Inputs: UDP-Glc + H2O + 2 NAD+
Outputs: UDP-GlcA + 2 NADH
Compartment: cytosol
Catalysed by: Homologues of UDP-glucose 6-dehydrogenase (LOC_OS12G25690.1), UDP-glucose 6-dehydrogenase activity (EC 1.1.1.22)
Where:
  UDP-GlcA = UDP-alpha-D-glucuronate(3-)
  Homologues of UDP-glucose 6-dehydrogenase (LOC_OS12G25690.1) = any of EJB05_04413, EJB05_57281
Leads on, in another pathway, to: UDP-glucuronate decarboxylase (in UDP-D-xylose biosynthesis)

Step 5. Galactokinase
Inputs: ATP + Gal
Outputs: Gal1P + ADP
Compartment: cytosol
Catalysed by: Homologues of GHMP kinases ATP-binding protein (LOC_OS03G61710.1), galactokinase activity (EC 2.7.1.6)
Where:
  Gal = aldehydo-D-galactose
  Gal1P = alpha-D-galactose 1-phosphate
  Homologues of GHMP kinases ATP-binding protein (LOC_OS03G61710.1) = any of EJB05_03325, EJB05_03716

Members (16): EJB05_03325, EJB05_03716, EJB05_04413, EJB05_06187, EJB05_06691, EJB05_06701, EJB05_19077, EJB05_40877, EJB05_42263, EJB05_42616, EJB05_43842, EJB05_43885, EJB05_45848, EJB05_49557, EJB05_49614, EJB05_57281